Tricarboxylic acid cycle in Candidatus Ruthia magnifica str. Cm (Calyptogena magnifica)

Class: Carbohydrate metabolism. Proteins placed by automatic annotation (unreviewed entries).

Sub-pathway: isocitrate from oxaloacetate
Step 1 of 2: citrate synthase (unknown stereospecificity) (EC 2.3.3.16); citrate (Si)-synthase (EC 2.3.3.1). Genes: Rmag_1063 (A1AXW0)
  oxaloacetate + acetyl-CoA + H2O = citrate + CoA + H(+) [RHEA:16845]
Step 2 of 2: aconitate hydratase (EC 4.2.1.3); 2-methylisocitrate dehydratase (EC 4.2.1.99). Genes: Rmag_0992 (A1AXP1)
  citrate = D-threo-isocitrate [RHEA:10336]
  (2S,3R)-3-hydroxybutane-1,2,3-tricarboxylate = 2-methyl-cis-aconitate + H2O [RHEA:17941]

Sub-pathway: succinate from succinyl-CoA (ligase route)
Step 1 of 1: succinate--CoA ligase (ADP-forming) (EC 6.2.1.5); succinate--CoA ligase (GDP-forming) (EC 6.2.1.4). Genes: sucD (Rmag_0145, A1AVI2)
  succinate + ATP + CoA = succinyl-CoA + ADP + phosphate [RHEA:17661]
  GTP + succinate + CoA = succinyl-CoA + GDP + phosphate [RHEA:22120]
